DNA damage response > DNA damage sensing and signalling > DNA damage checkpoint activation > 9-1-1 DNA damage sensor complex > component HUS1
Glycine max, MapMan bin assignment (PLAZA 5.0)

Identifier: 14.1.3.2.3
Parent bin: DNA damage response > DNA damage sensing and signalling > DNA damage checkpoint activation > 9-1-1 DNA damage sensor complex

Genes assigned to this bin (1):
- LOC100790963 (checkpoint protein hus1)
